A KEGG organism pathway
Organism: Macrosteles quadrilineatus (aster leafhopper) (Eukaryotes > Animals > Insects > other Insecta)
Projected from a reference pathway through KEGG orthologs, so not all of it need apply to this organism.

Reaction sequence 1
Step 1: Palmitoyl-CoA => trans-Hexadec-2-enoyl-CoA. Palmitoyl-CoA + FAD <=> trans-Hexadec-2-enoyl-CoA + FADH2 (R01279, EC 1.3.8.7, 1.3.8.9). Catalysed by acyl-CoA dehydrogenase: Mcad (128994328); very long chain acyl-CoA dehydrogenase: Acadvl (128990136).
Step 2: trans-Hexadec-2-enoyl-CoA <=> (S)-3-Hydroxyhexadecanoyl-CoA. (S)-3-Hydroxyhexadecanoyl-CoA <=> trans-Hexadec-2-enoyl-CoA + H2O (R04738, EC 4.2.1.17). Catalysed by enoyl-CoA hydratase: 129002562, 129004155; enoyl-CoA hydratase / long-chain 3-hydroxyacyl-CoA dehydrogenase: Mtpalpha (129000982).
Step 3: (S)-3-Hydroxyhexadecanoyl-CoA <=> 3-Oxopalmitoyl-CoA. (S)-3-Hydroxyhexadecanoyl-CoA + NAD+ <=> 3-Oxopalmitoyl-CoA + NADH + H+ (R04737, EC 1.1.1.211, 1.1.1.35). Catalysed by 3-hydroxyacyl-CoA dehydrogenase: 128989622, 128990055; enoyl-CoA hydratase / long-chain 3-hydroxyacyl-CoA dehydrogenase: Mtpalpha.
Step 4: 3-Oxopalmitoyl-CoA <=> Tetradecanoyl-CoA + Acetyl-CoA. Tetradecanoyl-CoA + Acetyl-CoA <=> CoA + 3-Oxopalmitoyl-CoA (R03991, EC 2.3.1.16). Catalysed by acetyl-CoA acyltransferase 2: 128996283, 128996329; acetyl-CoA acyltransferase: Mtpbeta (128994063).
Step 5: Tetradecanoyl-CoA => trans-Tetradec-2-enoyl-CoA. Tetradecanoyl-CoA + FAD <=> trans-Tetradec-2-enoyl-CoA + FADH2 (R03990, EC 1.3.8.7, 1.3.8.9). Catalysed by acyl-CoA dehydrogenase: Mcad; very long chain acyl-CoA dehydrogenase: Acadvl.
Step 6: trans-Tetradec-2-enoyl-CoA <=> (S)-3-Hydroxytetradecanoyl-CoA. (S)-3-Hydroxytetradecanoyl-CoA <=> trans-Tetradec-2-enoyl-CoA + H2O (R04740, EC 4.2.1.17). Catalysed by enoyl-CoA hydratase: 129002562, 129004155; enoyl-CoA hydratase / long-chain 3-hydroxyacyl-CoA dehydrogenase: Mtpalpha.
Step 7: (S)-3-Hydroxytetradecanoyl-CoA <=> 3-Oxotetradecanoyl-CoA. (S)-3-Hydroxytetradecanoyl-CoA + NAD+ <=> 3-Oxotetradecanoyl-CoA + NADH (R04739, EC 1.1.1.211, 1.1.1.35). Catalysed by 3-hydroxyacyl-CoA dehydrogenase: 128989622, 128990055; enoyl-CoA hydratase / long-chain 3-hydroxyacyl-CoA dehydrogenase: Mtpalpha.
Step 8: 3-Oxotetradecanoyl-CoA <=> Lauroyl-CoA + Acetyl-CoA. Lauroyl-CoA + Acetyl-CoA <=> CoA + 3-Oxotetradecanoyl-CoA (R03858, EC 2.3.1.16). Catalysed by acetyl-CoA acyltransferase 2: 128996283, 128996329; acetyl-CoA acyltransferase: Mtpbeta.
Step 9: Lauroyl-CoA => 2-trans-Dodecenoyl-CoA. Lauroyl-CoA + FAD <=> 2-trans-Dodecenoyl-CoA + FADH2 (R03857, EC 1.3.8.7). Catalysed by acyl-CoA dehydrogenase: Mcad.
Step 10: 2-trans-Dodecenoyl-CoA <=> (S)-3-Hydroxydodecanoyl-CoA. (S)-3-Hydroxydodecanoyl-CoA <=> 2-trans-Dodecenoyl-CoA + H2O (R04170, EC 4.2.1.17). Catalysed by enoyl-CoA hydratase: 129002562, 129004155; enoyl-CoA hydratase / long-chain 3-hydroxyacyl-CoA dehydrogenase: Mtpalpha.
Step 11: (S)-3-Hydroxydodecanoyl-CoA <=> 3-Oxododecanoyl-CoA. (S)-3-Hydroxydodecanoyl-CoA + NAD+ <=> 3-Oxododecanoyl-CoA + NADH + H+ (R04741, EC 1.1.1.211, 1.1.1.35). Catalysed by 3-hydroxyacyl-CoA dehydrogenase: 128989622, 128990055; enoyl-CoA hydratase / long-chain 3-hydroxyacyl-CoA dehydrogenase: Mtpalpha.
Step 12: 3-Oxododecanoyl-CoA <=> Decanoyl-CoA + Acetyl-CoA. Decanoyl-CoA + Acetyl-CoA <=> CoA + 3-Oxododecanoyl-CoA (R04742, EC 2.3.1.16). Catalysed by acetyl-CoA acyltransferase 2: 128996283, 128996329; acetyl-CoA acyltransferase: Mtpbeta.
Step 13: Decanoyl-CoA => trans-Dec-2-enoyl-CoA. Decanoyl-CoA + FAD <=> trans-Dec-2-enoyl-CoA + FADH2 (R04754, EC 1.3.8.7). Catalysed by acyl-CoA dehydrogenase: Mcad.
Step 14: trans-Dec-2-enoyl-CoA <=> (S)-Hydroxydecanoyl-CoA. (S)-Hydroxydecanoyl-CoA <=> trans-Dec-2-enoyl-CoA + H2O (R04744, EC 4.2.1.17). Catalysed by enoyl-CoA hydratase: 129002562, 129004155; enoyl-CoA hydratase / long-chain 3-hydroxyacyl-CoA dehydrogenase: Mtpalpha.
Step 15: (S)-Hydroxydecanoyl-CoA <=> 3-Oxodecanoyl-CoA. (S)-Hydroxydecanoyl-CoA + NAD+ <=> 3-Oxodecanoyl-CoA + NADH + H+ (R04743, EC 1.1.1.211, 1.1.1.35). Catalysed by 3-hydroxyacyl-CoA dehydrogenase: 128989622, 128990055; enoyl-CoA hydratase / long-chain 3-hydroxyacyl-CoA dehydrogenase: Mtpalpha.
Step 16: 3-Oxodecanoyl-CoA <=> Octanoyl-CoA + Acetyl-CoA. Octanoyl-CoA + Acetyl-CoA <=> CoA + 3-Oxodecanoyl-CoA (R03778, EC 2.3.1.16). Catalysed by acetyl-CoA acyltransferase 2: 128996283, 128996329; acetyl-CoA acyltransferase: Mtpbeta.
Step 17: Octanoyl-CoA => trans-Oct-2-enoyl-CoA. Octanoyl-CoA + FAD <=> trans-Oct-2-enoyl-CoA + FADH2 (R03777, EC 1.3.8.7). Catalysed by acyl-CoA dehydrogenase: Mcad.
Step 18: trans-Oct-2-enoyl-CoA <=> (S)-3-Hydroxyoctanoyl-CoA. (S)-3-Hydroxyoctanoyl-CoA <=> trans-Oct-2-enoyl-CoA + H2O (R04746, EC 4.2.1.17). Catalysed by enoyl-CoA hydratase: 129002562, 129004155; enoyl-CoA hydratase / long-chain 3-hydroxyacyl-CoA dehydrogenase: Mtpalpha.
Step 19: (S)-3-Hydroxyoctanoyl-CoA <=> 3-Oxooctanoyl-CoA. (S)-3-Hydroxyoctanoyl-CoA + NAD+ <=> 3-Oxooctanoyl-CoA + NADH + H+ (R04745, EC 1.1.1.211, 1.1.1.35). Catalysed by 3-hydroxyacyl-CoA dehydrogenase: 128989622, 128990055; enoyl-CoA hydratase / long-chain 3-hydroxyacyl-CoA dehydrogenase: Mtpalpha.
Step 20: 3-Oxooctanoyl-CoA <=> Hexanoyl-CoA + Acetyl-CoA. Hexanoyl-CoA + Acetyl-CoA <=> CoA + 3-Oxooctanoyl-CoA (R04747, EC 2.3.1.16). Catalysed by acetyl-CoA acyltransferase 2: 128996283, 128996329; acetyl-CoA acyltransferase: Mtpbeta.
Step 21: Hexanoyl-CoA => trans-Hex-2-enoyl-CoA. Hexanoyl-CoA + FAD <=> trans-Hex-2-enoyl-CoA + FADH2 (R04751, EC 1.3.8.1, 1.3.8.5, 1.3.8.7). Catalysed by butyryl-CoA dehydrogenase: 128998100, 128998176; acyl-CoA dehydrogenase: Mcad; short-chain 2-methylacyl-CoA dehydrogenase: 129004648.
Step 22: trans-Hex-2-enoyl-CoA <=> (S)-Hydroxyhexanoyl-CoA. (S)-Hydroxyhexanoyl-CoA <=> trans-Hex-2-enoyl-CoA + H2O (R04749, EC 4.2.1.17). Catalysed by enoyl-CoA hydratase: 129002562, 129004155; enoyl-CoA hydratase / long-chain 3-hydroxyacyl-CoA dehydrogenase: Mtpalpha.
Step 23: (S)-Hydroxyhexanoyl-CoA <=> 3-Oxohexanoyl-CoA. (S)-Hydroxyhexanoyl-CoA + NAD+ <=> 3-Oxohexanoyl-CoA + NADH + H+ (R04748, EC 1.1.1.211, 1.1.1.35). Catalysed by 3-hydroxyacyl-CoA dehydrogenase: 128989622, 128990055; enoyl-CoA hydratase / long-chain 3-hydroxyacyl-CoA dehydrogenase: Mtpalpha.
Step 24: 3-Oxohexanoyl-CoA <=> Butanoyl-CoA + Acetyl-CoA. Acetyl-CoA + Butanoyl-CoA <=> CoA + 3-Oxohexanoyl-CoA (R01177, EC 2.3.1.16, 2.3.1.9). Catalysed by acetyl-CoA C-acetyltransferase: Acat1 (128992347), Acat2 (128992749), 128993493; acetyl-CoA acyltransferase 2: 128996283, 128996329; acetyl-CoA acyltransferase: Mtpbeta.
Step 25: Butanoyl-CoA => Crotonoyl-CoA. Butanoyl-CoA + FAD <=> FADH2 + Crotonoyl-CoA (R01175, EC 1.3.8.1, 1.3.8.7). Catalysed by butyryl-CoA dehydrogenase: 128998100, 128998176; acyl-CoA dehydrogenase: Mcad; short-chain 2-methylacyl-CoA dehydrogenase: 129004648.
Step 26: Crotonoyl-CoA <=> (S)-3-Hydroxybutanoyl-CoA. (S)-3-Hydroxybutanoyl-CoA <=> Crotonoyl-CoA + H2O (R03026, EC 4.2.1.17). Catalysed by enoyl-CoA hydratase: 129002562, 129004155; enoyl-CoA hydratase / long-chain 3-hydroxyacyl-CoA dehydrogenase: Mtpalpha.
Step 27: (S)-3-Hydroxybutanoyl-CoA <=> Acetoacetyl-CoA. (S)-3-Hydroxybutanoyl-CoA + NAD+ <=> Acetoacetyl-CoA + NADH + H+ (R01975, EC 1.1.1.35). Catalysed by 3-hydroxyacyl-CoA dehydrogenase: 128989622, 128990055.
Step 28: Acetoacetyl-CoA <=> Acetyl-CoA. 2 Acetyl-CoA <=> CoA + Acetoacetyl-CoA (R00238, EC 2.3.1.16, 2.3.1.9). Catalysed by acetyl-CoA C-acetyltransferase: Acat1, Acat2, 128993493; acetyl-CoA acyltransferase 2: 128996283, 128996329; acetyl-CoA acyltransferase: Mtpbeta.

Further reactions
* Hexadecanoic acid <=> Palmitoyl-CoA. ATP + Hexadecanoic acid + CoA <=> AMP + Palmitoyl-CoA + Diphosphate (R01280, EC 6.2.1.3). Catalysed by long-chain-fatty-acid---CoA ligase: 128988639, Acsl (128999728); long-chain-fatty-acid---CoA ligase: bgm (128997092).
* L-Palmitoylcarnitine => Palmitoyl-CoA. Palmitoyl-CoA + L-Carnitine <=> CoA + L-Palmitoylcarnitine (R01923, EC 2.3.1.21). Catalysed by carnitine O-palmitoyltransferase 1, liver isoform: 128994058, 128994096; carnitine O-palmitoyltransferase 2: CPT2 (128998173).
* Glutaryl-CoA => Crotonoyl-CoA. Glutaryl-CoA + FAD <=> FADH2 + Crotonoyl-CoA + CO2 (R02487, EC 1.3.8.6). Catalysed by glutaryl-CoA dehydrogenase: 128998700, 128998721.
* cis,cis-3,6-Dodecadienoyl-CoA <=> trans,cis-Lauro-2,6-dienoyl-CoA (R04756, EC 5.3.3.8). Catalysed by Delta3-Delta2-enoyl-CoA isomerase: 129002629; Delta3-Delta2-enoyl-CoA isomerase: 128998315, 129005893.
* Primary alcohol <=> Aldehyde. Primary alcohol + NAD+ <=> Aldehyde + NADH + H+ (R00623, EC 1.1.1.1). Catalysed by S-(hydroxymethyl)glutathione dehydrogenase / alcohol dehydrogenase: Fdh (128983478).
* Aldehyde <=> Fatty acid. Aldehyde + NAD+ + H2O <=> Fatty acid + NADH + H+ (R00631, EC 1.2.1.3). Catalysed by aldehyde dehydrogenase (NAD+): Aldh (128983244), 128983246; aldehyde dehydrogenase family 7 member A1: Aldh7A1 (128983319).
* Fatty acid => omega-Hydroxy fatty acid. Fatty acid + Oxygen + [Reduced NADPH---hemoprotein reductase] <=> omega-Hydroxy fatty acid + [Oxidized NADPH---hemoprotein reductase] + H2O (R01348, EC 1.14.14.80). Catalysed by long-chain fatty acid omega-monooxygenase: 129002320.

Other genes on the map
* 128982747: peroxisomal acyl-coenzyme
* 128983063: peroxisomal acyl-coenzyme
* 128983139: peroxisomal acyl-coenzyme
* 128989308: peroxisomal acyl-coenzyme
* ACOX1 (128990328): probable peroxisomal acyl-coenzyme
* 128990897: peroxisomal acyl-coenzyme
* 128991093: peroxisomal acyl-coenzyme

Name of this pathway: Fatty acid degradation - Macrosteles quadrilineatus (aster leafhopper)
KEGG pathway mqu00071
Class: Metabolism > Lipid metabolism

Modules complete in this genome
* beta-Oxidation, acyl-CoA synthesis (M00086)
* beta-Oxidation (M00087)
